misc > rhodanese
Chlamydomonas reinhardtii, MapMan bin assignment (MapMan 3, JGI v5.5)

Identifier: 26.23
Parent bin: "misc

Genes assigned to this bin (21):
CHLRE_16g650050v5, CHLRE_03g170800v5, CHLRE_10g444500v5, CHLRE_07g354301v5, CHLRE_01g003550v5, CHLRE_07g352550v5, CHLRE_05g247400v5, CHLRE_14g616000v5, CHLRE_17g718750v5, CHLRE_14g630950v5, CHLRE_16g663150v5, CHLRE_13g573250v5, CHLRE_13g602650v5, CHLRE_17g719522v5, CHLRE_06g304600v5, CHLRE_03g199750v5, CHLRE_04g217910v5, CHLRE_01g028850v5, CHLRE_01g024850v5, CHLRE_01g028950v5, CHLRE_05g247450v5
